Organism: Oryza sativa Japonica Group
Source: MapMan bin assignment (MapMan store resource 541)

Genes assigned to this bin (1):
- LOC4329647 (uncharacterized LOC4329647)

MapMan bin: Chromatin organisation > post-translational histone modification > histone methylation > lysine methylation > histone H3K36 methylation > histone H3K36 methyltransferase (SDG8)
Identifier: 12.3.1.1.9.1
Parent bin: Chromatin organisation > post-translational histone modification > histone methylation > lysine methylation > histone H3K36 methylation
